Isoprenoid biosynthesis in Flammeovirga MY04

Genome GCF_001682195.2 (Bacteroidota); 11 of 18 orthologous groups present.

- GlpA, Glycerol-3-phosphate dehydrogenase (COG0578; EC 1.1.5.3): MY04_RS04760 (WP_066207080.1, 517 aa)
  a quinone + sn-glycerol 3-phosphate = dihydroxyacetone phosphate + a quinol
- GpsA, Glycerol-3-phosphate dehydrogenase (COG0240; EC 1.1.1.94): MY04_RS07790 (WP_236941102.1, 351 aa)
  (1) sn-glycerol 3-phosphate + NAD(+) = dihydroxyacetone phosphate + NADH + H(+). (2) sn-glycerol 3-phosphate + NADP(+) = dihydroxyacetone phosphate + NADPH + H(+)
- HMG1, Hydroxymethylglutaryl-CoA reductase (COG1257; EC 1.1.1.34): MY04_RS08510 (WP_066208626.1, 514 aa)
  (R)-mevalonate + 2 NADP(+) + CoA = (3S)-3-hydroxy-3-methylglutaryl-CoA + 2 NADPH + 2 H(+)
- Idi, Isopentenyldiphosphate isomerase (COG1443; EC 5.3.3.2): MY04_RS07625 (WP_066208275.1, 175 aa)
  isopentenyl diphosphate = dimethylallyl diphosphate
- Dxr, 1-deoxy-D-xylulose 5-phosphate reductoisomerase (COG0743; EC 1.1.1.267): MY04_RS17080 (WP_066211656.1, 385 aa)
  2-C-methyl-D-erythritol 4-phosphate + NADP(+) = 1-deoxy-D-xylulose 5-phosphate + NADPH + H(+)
- IspA, Geranylgeranyl pyrophosphate synthase (COG0142; EC 2.5.1.10): MY04_RS02990 (WP_066206105.1, 324 aa), MY04_RS19670 (WP_066212529.1, 326 aa)
  isopentenyl diphosphate + (2E)-geranyl diphosphate = (2E,6E)-farnesyl diphosphate + diphosphate
- IspD, 2-C-methyl-D-erythritol 4-phosphate cytidylyltransferase (COG1211; EC 2.7.7.60): MY04_RS15360 (WP_066210991.1, 220 aa)
  2-C-methyl-D-erythritol 4-phosphate + CTP + H(+) = 4-CDP-2-C-methyl-D-erythritol + diphosphate
- IspE, 4-diphosphocytidyl-2-C-methyl-D-erythritol 2-phosphate synthase (COG1947; EC 2.7.1.148): MY04_RS01350 (WP_066205225.1, 268 aa)
  4-CDP-2-C-methyl-D-erythritol + ATP = 4-CDP-2-C-methyl-D-erythritol 2-phosphate + ADP + H(+)
- IspF, 2-C-methyl-D-erythritol 2,4-cyclodiphosphate synthase (COG0245; EC 4.6.1.12): MY04_RS02750 (WP_158297530.1, 159 aa)
  4-CDP-2-C-methyl-D-erythritol 2-phosphate = 2-C-methyl-D-erythritol 2,4-cyclic diphosphate + CMP
- IspG, 4-hydroxy-3-methylbut-2-enyl diphosphate synthase IspG/GcpE (COG0821; EC 1.17.7.1;EC 1.17.7.3): MY04_RS04730 (WP_066207067.1, 654 aa)
  (2E)-4-hydroxy-3-methylbut-2-enyl diphosphate + 2 oxidized [2Fe-2S]-[ferredoxin] + H2O = 2-C-methyl-D-erythritol 2,4-cyclic diphosphate + 2 reduced [2Fe-2S]-[ferredoxin] + H(+); (2E)-4-hydroxy-3-methylbut-2-enyl diphosphate + oxidized [flavodoxin] + H2O + 2 H(+) = 2-C-methyl-D-erythritol 2,4-cyclic diphosphate + reduced [flavodoxin]
- IspH, 4-Hydroxy-3-methylbut-2-enyl diphosphate reductase IspH (COG0761; EC 1.17.7.4): MY04_RS02800 (WP_066205998.1, 297 aa)
  (1) isopentenyl diphosphate + 2 oxidized [2Fe-2S]-[ferredoxin] + H2O = (2E)-4-hydroxy-3-methylbut-2-enyl diphosphate + 2 reduced [2Fe-2S]-[ferredoxin] + 2 H(+). (2) dimethylallyl diphosphate + 2 oxidized [2Fe-2S]-[ferredoxin] + H2O = (2E)-4-hydroxy-3-methylbut-2-enyl diphosphate + 2 reduced [2Fe-2S]-[ferredoxin] + 2 H(+)
Not found in this genome: DAK1 (COG2376), GldA (COG0371), PksG (COG3425), ERG12 (COG1577), ERG8 (COG3890), MVD1 (COG3407), LldD (COG1304)
